Purine nucleoside salvage in Escherichia fergusonii ATCC 35469

Class: Purine metabolism. Proteins placed by automatic annotation (unreviewed entries).

Other members. Genes: xapA (EFER_0767, B7LL77)
